A KEGG organism pathway
Organism: Streptomyces noursei ZPM (Prokaryotes > Bacteria > Actinomycetota > Streptomyces)
Genes are placed on KEGG's reference pathway by orthology. The organism may not use every step.

[Reaction sequence 1]
1. L-Leucine <=> 4-Methyl-2-oxopentanoate. L-Leucine + 2-Oxoglutarate <=> 4-Methyl-2-oxopentanoate + L-Glutamate (R01090, EC 2.6.1.42). Catalysed by branched-chain amino acid aminotransferase: SAZ_10595, SAZ_29875, SAZ_39330.
2. 4-Methyl-2-oxopentanoate + Enzyme N6-(lipoyl)lysine => [Dihydrolipoyllysine-residue (2-methylpropanoyl)transferase] S-(3-methylbutanoyl)dihydrolipoyllysine. 4-Methyl-2-oxopentanoate + Thiamin diphosphate <=> 3-Methyl-1-hydroxybutyl-ThPP + CO2 (R07601, EC 1.2.4.4). Catalysed by 2-oxoisovalerate dehydrogenase E1 component subunit alpha: SAZ_22085, SAZ_22155; 2-oxoisovalerate dehydrogenase E1 component subunit beta: SAZ_22080, SAZ_22150. Then: 3-Methyl-1-hydroxybutyl-ThPP + Enzyme N6-(lipoyl)lysine <=> [Dihydrolipoyllysine-residue (2-methylpropanoyl)transferase] S-(3-methylbutanoyl)dihydrolipoyllysine + Thiamin diphosphate (R07602, EC 1.2.4.4). Catalysed by 2-oxoisovalerate dehydrogenase E1 component subunit alpha: SAZ_22085, SAZ_22155; 2-oxoisovalerate dehydrogenase E1 component subunit beta: SAZ_22080, SAZ_22150.
3. [Dihydrolipoyllysine-residue (2-methylpropanoyl)transferase] S-(3-methylbutanoyl)dihydrolipoyllysine => 3-Methylbutanoyl-CoA + Enzyme N6-(dihydrolipoyl)lysine. 3-Methylbutanoyl-CoA + Enzyme N6-(dihydrolipoyl)lysine <=> CoA + [Dihydrolipoyllysine-residue (2-methylpropanoyl)transferase] S-(3-methylbutanoyl)dihydrolipoyllysine (R04097, EC 2.3.1.168). Catalysed by 2-oxoisovalerate dehydrogenase E2 component (dihydrolipoyl transacylase): SAZ_22075, SAZ_22145.
4. Enzyme N6-(dihydrolipoyl)lysine => Enzyme N6-(lipoyl)lysine. Enzyme N6-(dihydrolipoyl)lysine + NAD+ <=> Enzyme N6-(lipoyl)lysine + NADH + H+ (R07618, EC 1.8.1.4). Catalysed by dihydrolipoyl dehydrogenase: SAZ_04950, SAZ_14645.
5. From the product of step 3: 3-Methylbutanoyl-CoA => 3-Methylcrotonyl-CoA. 3-Methylbutanoyl-CoA + FAD <=> 3-Methylcrotonyl-CoA + FADH2 (R04095, EC 1.3.8.7). Catalysed by acyl-CoA dehydrogenase: SAZ_11445, SAZ_38600, SAZ_39595, SAZ_40670.
6. 3-Methylcrotonyl-CoA => 3-Methylglutaconyl-CoA. ATP + 3-Methylcrotonyl-CoA + HCO3- <=> ADP + Orthophosphate + 3-Methylglutaconyl-CoA (R04138, EC 6.4.1.4). Catalysed by 3-methylcrotonyl-CoA carboxylase alpha subunit: SAZ_17335; 3-methylcrotonyl-CoA carboxylase beta subunit: SAZ_17330.
7. 3-Methylglutaconyl-CoA <=> (S)-3-Hydroxy-3-methylglutaryl-CoA. (S)-3-Hydroxy-3-methylglutaryl-CoA <=> 3-Methylglutaconyl-CoA + H2O (R02085, EC 4.2.1.18). Catalysed by methylglutaconyl-CoA hydratase: SAZ_37170.
8. (S)-3-Hydroxy-3-methylglutaryl-CoA => Acetoacetate. (S)-3-Hydroxy-3-methylglutaryl-CoA <=> Acetyl-CoA + Acetoacetate (R01360, EC 4.1.3.4). Catalysed by hydroxymethylglutaryl-CoA lyase: SAZ_17340.

[Reaction sequence 2]
1. Propanoyl-CoA => (S)-Methylmalonyl-CoA. ATP + Propanoyl-CoA + HCO3- <=> ADP + Orthophosphate + (S)-Methylmalonyl-CoA (R01859, EC 6.4.1.3). Catalysed by acetyl-CoA/propionyl-CoA/long-chain acyl-CoA carboxylase, biotin carboxylase, biotin carboxyl carrier protein: SAZ_27235; propionyl-CoA/long-chain acyl-CoA carboxylase carboxyl transferase subunit: SAZ_27280; acyl-CoA carboxylase epsilon subunit: SAZ_27275.
2. (S)-Methylmalonyl-CoA <=> (R)-Methylmalonyl-CoA. (R)-Methylmalonyl-CoA <=> (S)-Methylmalonyl-CoA (R02765, EC 5.1.99.1). Catalysed by methylmalonyl-CoA/ethylmalonyl-CoA epimerase: SAZ_29230.
3. (R)-Methylmalonyl-CoA <=> Succinyl-CoA (R00833, EC 5.4.99.2). Catalysed by methylmalonyl-CoA mutase: SAZ_34850, SAZ_34855; methylmalonyl-CoA mutase, N-terminal domain: SAZ_26960.

[Further reactions]
* 3-Methyl-2-oxobutanoic acid + Thiamin diphosphate => 2-Methyl-1-hydroxypropyl-ThPP. 3-Methyl-2-oxobutanoic acid + Thiamin diphosphate <=> 2-Methyl-1-hydroxypropyl-ThPP + CO2 (R07599, EC 1.2.4.4). Catalysed by 2-oxoisovalerate dehydrogenase E1 component subunit alpha: SAZ_22085, SAZ_22155; 2-oxoisovalerate dehydrogenase E1 component subunit beta: SAZ_22080, SAZ_22150.
* 2-Methyl-1-hydroxypropyl-ThPP + Enzyme N6-(lipoyl)lysine <=> [Dihydrolipoyllysine-residue (2-methylpropanoyl)transferase] S-(2-methylpropanoyl)dihydrolipoyllysine + Thiamin diphosphate (R07600, EC 1.2.4.4). Catalysed by 2-oxoisovalerate dehydrogenase E1 component subunit alpha: SAZ_22085, SAZ_22155; 2-oxoisovalerate dehydrogenase E1 component subunit beta: SAZ_22080, SAZ_22150.
* (S)-3-Methyl-2-oxopentanoic acid + Thiamin diphosphate => 2-Methyl-1-hydroxybutyl-ThPP. (S)-3-Methyl-2-oxopentanoic acid + Thiamin diphosphate <=> 2-Methyl-1-hydroxybutyl-ThPP + CO2 (R07603, EC 1.2.4.4). Catalysed by 2-oxoisovalerate dehydrogenase E1 component subunit alpha: SAZ_22085, SAZ_22155; 2-oxoisovalerate dehydrogenase E1 component subunit beta: SAZ_22080, SAZ_22150.
* Enzyme N6-(lipoyl)lysine + 2-Methyl-1-hydroxybutyl-ThPP => [Dihydrolipoyllysine-residue (2-methylpropanoyl)transferase] S-(2-methylbutanoyl)dihydrolipoyllysine + Thiamin diphosphate. 2-Methyl-1-hydroxybutyl-ThPP + Enzyme N6-(lipoyl)lysine <=> [Dihydrolipoyllysine-residue (2-methylpropanoyl)transferase] S-(2-methylbutanoyl)dihydrolipoyllysine + Thiamin diphosphate (R07604, EC 1.2.4.4). Catalysed by 2-oxoisovalerate dehydrogenase E1 component subunit alpha: SAZ_22085, SAZ_22155; 2-oxoisovalerate dehydrogenase E1 component subunit beta: SAZ_22080, SAZ_22150.
* [Dihydrolipoyllysine-residue (2-methylpropanoyl)transferase] S-(2-methylbutanoyl)dihydrolipoyllysine => (S)-2-Methylbutanoyl-CoA + Enzyme N6-(dihydrolipoyl)lysine. (S)-2-Methylbutanoyl-CoA + Enzyme N6-(dihydrolipoyl)lysine <=> CoA + [Dihydrolipoyllysine-residue (2-methylpropanoyl)transferase] S-(2-methylbutanoyl)dihydrolipoyllysine (R03174, EC 2.3.1.168). Catalysed by 2-oxoisovalerate dehydrogenase E2 component (dihydrolipoyl transacylase): SAZ_22075, SAZ_22145.
* (S)-2-Methylbutanoyl-CoA => 2-Methylbut-2-enoyl-CoA. (S)-2-Methylbutanoyl-CoA + Acceptor <=> 2-Methylbut-2-enoyl-CoA + Reduced acceptor (R03172, EC 1.3.8.5, 1.3.8.7). Catalysed by acyl-CoA dehydrogenase: SAZ_11445, SAZ_38600, SAZ_39595, SAZ_40670; short-chain 2-methylacyl-CoA dehydrogenase: SAZ_17345.
* 2-Methylbut-2-enoyl-CoA => (2S,3S)-3-Hydroxy-2-methylbutanoyl-CoA. (2S,3S)-3-Hydroxy-2-methylbutanoyl-CoA <=> 2-Methylbut-2-enoyl-CoA + H2O (R04204, EC 4.2.1.17). Catalysed by enoyl-CoA hydratase: SAZ_29465, SAZ_31030, SAZ_39605; 3-hydroxyacyl-CoA dehydrogenase / enoyl-CoA hydratase / 3-hydroxybutyryl-CoA epimerase: SAZ_35015.
* (2S,3S)-3-Hydroxy-2-methylbutanoyl-CoA <=> 2-Methylacetoacetyl-CoA. (2S,3S)-3-Hydroxy-2-methylbutanoyl-CoA + NAD+ <=> 2-Methylacetoacetyl-CoA + NADH + H+ (R04203, EC 1.1.1.35). Catalysed by 3-hydroxyacyl-CoA dehydrogenase / enoyl-CoA hydratase / 3-hydroxybutyryl-CoA epimerase: SAZ_35015.
* 2-Methylacetoacetyl-CoA => Propanoyl-CoA + Acetyl-CoA. Propanoyl-CoA + Acetyl-CoA <=> CoA + 2-Methylacetoacetyl-CoA (R00927, EC 2.3.1.16). Catalysed by acetyl-CoA acyltransferase: SAZ_15325, SAZ_15425, SAZ_31270, SAZ_38355.
* Acetyl-CoA <=> Acetoacetyl-CoA. 2 Acetyl-CoA <=> CoA + Acetoacetyl-CoA (R00238, EC 2.3.1.16, 2.3.1.9). Catalysed by acetyl-CoA C-acetyltransferase: SAZ_15425, SAZ_38355, SAZ_09140, SAZ_18750, SAZ_29235, SAZ_35010; acetyl-CoA acyltransferase: SAZ_15325, SAZ_15425, SAZ_31270, SAZ_38355.
* [Dihydrolipoyllysine-residue (2-methylpropanoyl)transferase] S-(2-methylpropanoyl)dihydrolipoyllysine => 2-Methylpropanoyl-CoA + Enzyme N6-(dihydrolipoyl)lysine. 2-Methylpropanoyl-CoA + Enzyme N6-(dihydrolipoyl)lysine <=> CoA + [Dihydrolipoyllysine-residue (2-methylpropanoyl)transferase] S-(2-methylpropanoyl)dihydrolipoyllysine (R02662, EC 2.3.1.168). Catalysed by 2-oxoisovalerate dehydrogenase E2 component (dihydrolipoyl transacylase): SAZ_22075, SAZ_22145.
* 2-Methylpropanoyl-CoA => 2-Methylprop-2-enoyl-CoA. 2-Methylpropanoyl-CoA + Acceptor <=> 2-Methylprop-2-enoyl-CoA + Reduced acceptor (R02661, EC 1.3.8.5, 1.3.8.7). Catalysed by acyl-CoA dehydrogenase: SAZ_11445, SAZ_38600, SAZ_39595, SAZ_40670; short-chain 2-methylacyl-CoA dehydrogenase: SAZ_17345.
* 2-Methylprop-2-enoyl-CoA => (S)-3-Hydroxyisobutyryl-CoA. 2-Methylprop-2-enoyl-CoA + H2O <=> (S)-3-Hydroxyisobutyryl-CoA (R04224, EC 4.2.1.17). Catalysed by enoyl-CoA hydratase: SAZ_29465, SAZ_31030, SAZ_39605; 3-hydroxyacyl-CoA dehydrogenase / enoyl-CoA hydratase / 3-hydroxybutyryl-CoA epimerase: SAZ_35015.
* (S)-3-Hydroxyisobutyrate <=> (S)-Methylmalonate semialdehyde. (S)-3-Hydroxyisobutyrate + NAD+ <=> (S)-Methylmalonate semialdehyde + NADH + H+ (R05066, EC 1.1.1.31). Catalysed by 3-hydroxyisobutyrate dehydrogenase: SAZ_02585, SAZ_15790, SAZ_31025.
* (S)-Methylmalonate semialdehyde => Methylmalonate. (S)-Methylmalonate semialdehyde + NAD+ + H2O <=> Methylmalonate + NADH + H+ (R03869, EC 1.2.1.3). Catalysed by aldehyde dehydrogenase (NAD+): SAZ_11645, SAZ_15390, SAZ_24315, SAZ_27160.
* Methylmalonate => (R)-Methylmalonyl-CoA. Methylmalonate + CoA + ATP <=> (R)-Methylmalonyl-CoA + AMP + Diphosphate (R03383, EC 6.2.1.-). Catalysed by malonyl-CoA/methylmalonyl-CoA synthetase: SAZ_08730.
* 3-Methylcrotonyl-CoA <=> 3-Hydroxyisovaleryl-CoA. 3-Hydroxyisovaleryl-CoA <=> 3-Methylcrotonyl-CoA + H2O (R04137, EC 4.2.1.17). Catalysed by enoyl-CoA hydratase: SAZ_29465, SAZ_31030, SAZ_39605; 3-hydroxyacyl-CoA dehydrogenase / enoyl-CoA hydratase / 3-hydroxybutyryl-CoA epimerase: SAZ_35015.
* Acetoacetate <=> Acetoacetyl-CoA. Succinyl-CoA + Acetoacetate <=> Succinate + Acetoacetyl-CoA (R00410, EC 2.8.3.5). Catalysed by 3-oxoacid CoA-transferase subunit A: SAZ_02910; 3-oxoacid CoA-transferase subunit B: SAZ_02905.
* Acetoacetate => Acetoacetyl-CoA. ATP + Acetoacetate + CoA <=> AMP + Diphosphate + Acetoacetyl-CoA (R01357, EC 6.2.1.16). Catalysed by acetoacetyl-CoA synthetase: SAZ_08935.
* L-Valine <=> 3-Methyl-2-oxobutanoic acid. L-Valine + 2-Oxoglutarate <=> 3-Methyl-2-oxobutanoic acid + L-Glutamate (R01214, EC 2.6.1.42). Catalysed by branched-chain amino acid aminotransferase: SAZ_10595, SAZ_29875, SAZ_39330.
* L-Valine <=> 3-Methyl-2-oxobutanoic acid. L-Valine + H2O + NAD+ <=> 3-Methyl-2-oxobutanoic acid + Ammonia + NADH + H+ (R01434, EC 1.4.1.23). Catalysed by valine dehydrogenase (NAD+): SAZ_21190.
* 2-Methyl-3-oxopropanoate => Propanoyl-CoA. 2-Methyl-3-oxopropanoate + CoA + NAD+ <=> Propanoyl-CoA + CO2 + NADH + H+ (R00922, EC 1.2.1.27). Catalysed by malonate-semialdehyde dehydrogenase (acetylating) / methylmalonate-semialdehyde dehydrogenase: SAZ_17125, SAZ_31010.
* L-Isoleucine <=> (S)-3-Methyl-2-oxopentanoic acid. L-Isoleucine + 2-Oxoglutarate <=> (S)-3-Methyl-2-oxopentanoic acid + L-Glutamate (R02199, EC 2.6.1.42). Catalysed by branched-chain amino acid aminotransferase: SAZ_10595, SAZ_29875, SAZ_39330.
* L-3-Aminoisobutanoate <=> (S)-Methylmalonate semialdehyde. L-Alanine + (S)-Methylmalonate semialdehyde <=> Pyruvate + L-3-Aminoisobutanoate (R04187, EC 2.6.1.18). Catalysed by beta-alanine--pyruvate transaminase: SAZ_36465.
* L-3-Aminoisobutanoate <=> (S)-Methylmalonate semialdehyde. L-3-Aminoisobutanoate + 2-Oxoglutarate <=> (S)-Methylmalonate semialdehyde + L-Glutamate (R04188, EC 2.6.1.22). Catalysed by 4-aminobutyrate aminotransferase / (S)-3-amino-2-methylpropionate transaminase / 5-aminovalerate transaminase: SAZ_30565.

[Compounds on the reference map, across all species]
Acetyl-CoA; Thiamin diphosphate; Succinyl-CoA; Propanoyl-CoA; L-Leucine; 3-Methyl-2-oxobutanoic acid; Acetoacetate; L-Valine; 4-Methyl-2-oxopentanoate; Acetoacetyl-CoA; 2-Methyl-3-oxopropanoate; (S)-3-Hydroxy-3-methylglutaryl-CoA; L-Isoleucine; 2-Methylpropanoyl-CoA; (S)-3-Methyl-2-oxopentanoic acid; (S)-Methylmalonyl-CoA; (R)-3-Amino-2-methylpropanoate; (R)-Methylmalonyl-CoA; Methylmalonate; 3-Methylbutanoyl-CoA; 3-Methylcrotonyl-CoA; 3-Methylglutaconyl-CoA; L-3-Aminoisobutanoate; 2-Methylacetoacetyl-CoA; 2-Methylbut-2-enoyl-CoA; 2-Methylprop-2-enoyl-CoA; (2S,3S)-3-Hydroxy-2-methylbutanoyl-CoA; Branched chain fatty acid; 3-Hydroxyisovaleryl-CoA; (S)-3-Hydroxyisobutyryl-CoA; (S)-3-Hydroxyisobutyrate; (S)-Methylmalonate semialdehyde; Enzyme N6-(lipoyl)lysine; Enzyme N6-(dihydrolipoyl)lysine; 3-Methyl-1-hydroxybutyl-ThPP; [Dihydrolipoyllysine-residue (2-methylpropanoyl)transferase] S-(3-methylbutanoyl)dihydrolipoyllysine; 2-Methyl-1-hydroxypropyl-ThPP; [Dihydrolipoyllysine-residue (2-methylpropanoyl)transferase] S-(2-methylpropanoyl)dihydrolipoyllysine; 2-Methyl-1-hydroxybutyl-ThPP; [Dihydrolipoyllysine-residue (2-methylpropanoyl)transferase] S-(2-methylbutanoyl)dihydrolipoyllysine; (S)-2-Methylbutanoyl-CoA; 3-Hydroxyisovalerate

Name of this pathway: Valine, leucine and isoleucine degradation - Streptomyces noursei ZPM
KEGG pathway sall00280
Class: Metabolism > Amino acid metabolism

[Modules complete in this genome]
* Leucine degradation, leucine => acetoacetate + acetyl-CoA (M00036)
* Propanoyl-CoA metabolism, propanoyl-CoA => succinyl-CoA (M00741)

[Related pathways]
* Citrate cycle (TCA cycle); Pyrimidine metabolism; Valine, leucine and isoleucine biosynthesis; Propanoate metabolism; Terpenoid backbone biosynthesis; Biosynthesis of type II polyketide backbone
